AGORA2 Bacteroides caccae ERR2221107: genome-scale metabolic model of Bacteroides caccae ERR2221107 (version 2.01)
AGORA2 reconstructs the metabolism of human-associated microbes: drafts from KBase/ModelSEED refined with the DEMETER pipeline (Heinken et al. 2023, PMID 36658342).

The model has 1387 reactions, 1228 metabolites and 656 genes. Metabolites by compartment: cytosol 888, extracellular space 170, periplasm 170.

Subsystems (reactions, genes):
- Transport, periplasmatic: 299, 0
- Exchange/demand reaction: 180, 108
- Glycerophospholipid metabolism: 112, 15
- Fatty acid synthesis: 110, 14
- Nucleotide interconversion: 56, 33
- Lipopolysaccharide biosynthesis: 30, 13
- Cell wall biosynthesis: 29, 17
- Glycolysis/gluconeogenesis: 24, 30
- Folate metabolism: 23, 22
- Valine, leucine, and isoleucine metabolism: 22, 13
- Aminosugar metabolism: 22, 30
- Pentose phosphate pathway: 20, 21
- Arginine and proline metabolism: 19, 16
- Peptide metabolism: 18, 4
- Ubiquinone and other terpenoid-quinone biosynthesis: 18, 5
- Starch and sucrose metabolism: 17, 22
- Citric acid cycle: 16, 16
- Glycine, serine, alanine, and threonine metabolism: 16, 19
- Fructose and mannose metabolism: 16, 23
- Methionine and cysteine metabolism: 15, 15
- NAD metabolism: 15, 12
- O-glycan degradation: 15, 0
- Vitamin B6 metabolism: 13, 8
- Plant polysaccharide degradation: 13, 6
- Terpenoid backbone biosynthesis: 13, 8
- Pentose and glucuronate interconversions: 12, 10
- Pyruvate metabolism: 12, 13
- Purine synthesis: 12, 12
- Vitamin B2 metabolism: 12, 11
- Pyrimidine synthesis: 12, 19
- Histidine metabolism: 11, 10
- Reactions with no subsystem: 11, 3
- Phenylalanine metabolism: 11, 11
- CoA synthesis: 10, 8
- Purine catabolism: 9, 11
- Alanine and aspartate metabolism: 9, 11
- Pyrimidine catabolism: 9, 7
- Glutamate metabolism: 9, 12
- Tryptophan metabolism: 8, 7
- Lysine metabolism: 7, 5
- Thiamine metabolism: 7, 8
- Chondroitin sulfate degradation: 7, 0
- Propanoate metabolism: 6, 12
- Vitamin B12 metabolism: 6, 0
- Galactose metabolism: 6, 33
- Urea cycle: 5, 3
- Inositol phosphate metabolism: 5, 4
- Nucleotide salvage pathway: 4, 3
- Biotin metabolism: 4, 9
- Cholesterol metabolism: 4, 3
- Drug metabolism: 4, 0
- Unassigned: 4, 7
- Fatty acid oxidation: 3, 6
- Butanoate metabolism: 3, 5
- Hyaluronan metabolism: 3, 0
- Tyrosine metabolism: 3, 7
- Glutathione metabolism: 2, 4
- Heme synthesis: 2, 2
- Nucleotide sugar metabolism: 2, 5
- Heparan sulfate degradation: 2, 0
- Glyoxylate and dicarboxylate metabolism: 2, 3
- Oxidative phosphorylation: 2, 0
- Others: 2, 3
- Sulfur metabolism: 2, 3
- ROS detoxification: 2, 6
- Aminobenzoate degradation: 1, 3
- Phosphonate and phosphinate metabolism: 1, 1
- Beta-alanine metabolism: 1, 1
- tRNA Charging: 1, 1
- Tetrahydrobiopterin metabolism: 1, 1
- Miscellaneous: 1, 1
- Squalene and cholesterol synthesis: 1, 2
- Aminophosphonate metabolism: 1, 1
- Transport, extracellular: 1, 0
- Lipoate metabolism: 1, 1